L-serine biosynthesis in Porphyromonas crevioricanis

Class: Amino-acid biosynthesis. Proteins placed by automatic annotation (unreviewed entries).

Sub-pathway: L-serine from 3-phospho-D-glycerate
Step 2 of 3: phosphoserine transaminase (EC 2.6.1.52). Genes: serC (NCTC12858_01560, A0A0A2FCD7)
  O-phospho-L-serine + 2-oxoglutarate = 3-phosphooxypyruvate + L-glutamate [RHEA:14329]
  4-(phosphooxy)-L-threonine + 2-oxoglutarate = (R)-3-hydroxy-2-oxo-4-phosphooxybutanoate + L-glutamate [RHEA:16573]
Step 3 of 3: phosphoserine phosphatase (EC 3.1.3.3). Genes: serB (NCTC12858_00839, A0A2X4ST43)
  O-phospho-L-serine + H2O = L-serine + phosphate [RHEA:21208]
  O-phospho-D-serine + H2O = D-serine + phosphate [RHEA:24873]
